Oxidative Phosphorylation in Erythrobacter flavus VG1
Subsystem of EMBL GEMs Erythrobacter flavus VG1, a genome-scale metabolic model of Erythrobacter flavus VG1. It holds 17 reactions and 24 genes.
The model file names no subsystems; reactions are grouped by the subsystem or pathway that their identifiers have in BiGG, VMH, KEGG or MetaCyc, so a group may be only a fragment of its pathway.

1. CYO1b
   0.5 O2 + 2 Ferrocytochrome c C42H53FeN8O6S2 -> H2O + 2 Ferricytochrome c  (cytosol)
   Genes: WP_067469513.1 and ctaD and WP_067673026.1 and WP_094063400.1

2. Cytochrome oxidase bd (ubiquinol-8: 2 protons) (periplasm)
   2 H+ [cytosol] + 0.5 O2 [cytosol] + Ubiquinol-8 [cytosol] -> H2O [cytosol] + Ubiquinone-8 [cytosol] + 2 H+ [periplasm]
   Genes: cydB and WP_094064020.1

3. Glycerol-3-phosphate dehydrogenase (ubiquinone-8)
   Glycerol 3-phosphate + Ubiquinone-8 -> Dihydroxyacetone phosphate + Ubiquinol-8  (cytosol)
   Genes: WP_094063940.1

4. Glucose dehydrogenase (ubiquinone-8 as acceptor) (periplasm)
   Ubiquinone-8 [cytosol] + D-Glucose [periplasm] + H2O [periplasm] -> Ubiquinol-8 [cytosol] + D-Gluconate [periplasm] + H+ [periplasm]
   Genes: WP_067469254.1

5. L-Lactate dehydrogenase (ubiquinone), EC 1.1.2.3
   L-Lactate + Ubiquinone-8 -> Pyruvate + Ubiquinol-8  (cytosol)
   Genes: WP_094063146.1

6. L-Lactate dehydrogenase (menaquinone), EC 1.1.2.3
   L-Lactate + Menaquinone 8 -> Menaquinol 8 + Pyruvate  (cytosol)
   Genes: WP_094063146.1

7. NADH dehydrogenase (ubiquinone-8 )
   H+ + NADH + Ubiquinone-8 -> NAD+ + Ubiquinol-8  (cytosol)
   Genes: WP_082347915.1 or WP_094063028.1

8. NADPH Quinone Reductase (Ubiquinone-8)
   H+ + NADPH + Ubiquinone-8 -> NADP+ + Ubiquinol-8  (cytosol)
   Genes: ACYX4I_RS05285 or WP_094062771.1 or WP_094063837.1

9. NADPH Quinone Reductase (Menaquinone-8)
   H+ + Menaquinone 8 + NADPH -> Menaquinol 8 + NADP+  (cytosol)
   Genes: WP_094062771.1

10. NAD transhydrogenase, EC 1.6.1.3
   NAD+ + NADPH -> NADH + NADP+  (cytosol)
   Genes: WP_094063475.1 and WP_094064132.1

11. QRr
   H+ + NADPH + Ubiquinone -> NADP+ + Ubiquinol  (cytosol)
   Genes: WP_082837381.1

12. NAD(P) transhydrogenase, EC 1.6.1.1
   NADH [cytosol] + NADP+ [cytosol] + 2 H+ [extracellular space] -> 2 H+ [cytosol] + NAD+ [cytosol] + NADPH [cytosol]
   Genes: WP_094063475.1 and WP_094064132.1

13. NAD(P) transhydrogenase (periplasm), EC 1.6.1.1
   NADH [cytosol] + NADP+ [cytosol] + 2 H+ [periplasm] -> 2 H+ [cytosol] + NAD+ [cytosol] + NADPH [cytosol]
   Genes: WP_094063475.1 and WP_094064132.1

14. Thioredoxin reductase (NADPH), EC 1.8.1.9
   H+ + NADPH + Oxidized thioredoxin -> NADP+ + Reduced thioredoxin  (cytosol)
   Genes: WP_067465863.1 or WP_094062797.1 or WP_094063490.1 or WP_094063904.1 or WP_094064064.1 or (trxA and WP_094062797.1) or (WP_094062797.1 and WP_094063516.1)

15. Dimethyl sulfoxide reductase (Demethylmenaquinol 8)
   2-Demethylmenaquinol 8 [cytosol] + Dimethyl sulfoxide [extracellular space] -> 2-Demethylmenaquinone 8 [cytosol] + Dimethyl sulfide [extracellular space] + H2O [extracellular space]

16. NADPH Quinone Reductase (2-Demethylmenaquinone-8)
   2-Demethylmenaquinone 8 + H+ + NADPH -> 2-Demethylmenaquinol 8 + NADP+  (cytosol)
   Genes: WP_094062771.1

17. Thiosulfate Dehydrogenase Demethylmenaquinol 8  periplasm
   2-Demethylmenaquinol 8 [cytosol] + 2 H+ [periplasm] + Thiosulfate [periplasm] -> 2-Demethylmenaquinone 8 [cytosol] + 2 H+ [cytosol] + Hydrogen sulfide [periplasm] + Sulfite [periplasm]

Genes: WP_067469513.1, ctaD, WP_067673026.1, WP_094063400.1, cydB, WP_094064020.1, WP_094063940.1, WP_067469254.1, WP_094063146.1, WP_082347915.1, WP_094063028.1, ACYX4I_RS05285, WP_094062771.1, WP_094063837.1, WP_094063475.1, WP_094064132.1, WP_082837381.1, WP_067465863.1, WP_094062797.1, WP_094063490.1, WP_094063904.1, WP_094064064.1, trxA, WP_094063516.1